2-deoxy-D-ribose 1-phosphate degradation in Butyrivibrio proteoclasticus

Class: Carbohydrate degradation. Proteins placed by automatic annotation (unreviewed entries).

Sub-pathway: D-glyceraldehyde 3-phosphate and acetaldehyde from 2-deoxy-alpha-D-ribose 1-phosphate
Step 2 of 2: deoxyribose-phosphate aldolase (EC 4.1.2.4). Genes: deoC (SAMN04487928_10360, A0A1I5R1B7)
  2-deoxy-D-ribose 5-phosphate = D-glyceraldehyde 3-phosphate + acetaldehyde [RHEA:12821]
